Glycine, serine, alanine, and threonine metabolism in Enterovibrio norvegicus DSM 15893
Subsystem of EMBL GEMs Enterovibrio norvegicus DSM 15893, a genome-scale metabolic model of Enterovibrio norvegicus DSM 15893. It holds 3 reactions and 3 genes.
The model file names no subsystems; reactions are grouped by the subsystem or pathway that their identifiers have in BiGG, VMH, KEGG or MetaCyc, so a group may be only a fragment of its pathway.

reaction | equation | compartment | EC | gene rule | PMID
Glycine C acetyltransferase  irreversible | L-2-Amino-3-oxobutanoate + CoA → Acetyl-CoA + Glycine | cytosol | 2.3.1.37 | BM082_RS09575 | -
L-allo-Threonine Aldolase | L-Allo-threonine → Acetaldehyde + Glycine | cytosol | 4.1.2.5 | ltaE or glyA | -
Threonine aldolase | L-Threonine → Acetaldehyde + Glycine | cytosol | 4.1.2.5 | ltaE or glyA | -